# Chromatin organisation > organelle machinery > plastid nucleoid-associated activities

Organism: Utricularia gibba
Source: MapMan bin assignment (PLAZA 5.0)

Chromatin organisation > organelle machinery > plastid nucleoid-associated activities > DNA-binding factor (PEND) (1):
unitig_899.g14485

Chromatin organisation > organelle machinery > plastid nucleoid-associated activities > regulatory protein (TCP34) (2):
- unitig_21.g20872
- unitig_744.g24293

Identifier: 12.6.2
Parent bin: Chromatin organisation > organelle machinery
Child terms with annotated genes: Chromatin organisation > organelle machinery > plastid nucleoid-associated activities > DNA-binding factor (PEND) (1); Chromatin organisation > organelle machinery > plastid nucleoid-associated activities > regulatory protein (TCP34) (2)
